Purine biosynthesis in Legionella pneumophila sub pneumophila Philadelphia 1

Genome GCF_000008485.1 (Gammaproteobacteria); 15 of 20 orthologous groups present.

- PurF, Glutamine phosphoribosylpyrophosphate amidotransferase (COG0034; EC 2.4.2.14): LPG_RS08390 (WP_010947401.1, 499 aa)
  5-phospho-beta-D-ribosylamine + L-glutamate + diphosphate = 5-phospho-alpha-D-ribose 1-diphosphate + L-glutamine + H2O
- PurD, Phosphoribosylamine-glycine ligase (COG0151; EC 6.3.4.13): LPG_RS08385 (WP_010947400.1, 439 aa)
  5-phospho-beta-D-ribosylamine + glycine + ATP = N(1)-(5-phospho-beta-D-ribosyl)glycinamide + ADP + phosphate + H(+)
- PurN, Folate-dependent phosphoribosylglycinamide formyltransferase (COG0299; EC 2.1.2.2): LPG_RS08380 (WP_010947399.1, 192 aa)
  N(1)-(5-phospho-beta-D-ribosyl)glycinamide + (6R)-10-formyltetrahydrofolate = N(2)-formyl-N(1)-(5-phospho-beta-D-ribosyl)glycinamide + (6S)-5,6,7,8-tetrahydrofolate + H(+)
- PurL1, Phosphoribosylformylglycinamidine (FGAM) synthase, synthetase domain (COG0046; EC 6.3.5.3): LPG_RS08410 (WP_010947405.1, 780 aa)
  N(2)-formyl-N(1)-(5-phospho-beta-D-ribosyl)glycinamide + L-glutamine + ATP + H2O = 2-formamido-N(1)-(5-O-phospho-beta-D-ribosyl)acetamidine + L-glutamate + ADP + phosphate + H(+)
- PurL2, Phosphoribosylformylglycinamidine (FGAM) synthase, glutamine amidotransferase domain (COG0047; EC 6.3.5.3): LPG_RS08400 (WP_011946656.1, 419 aa)
  N(2)-formyl-N(1)-(5-phospho-beta-D-ribosyl)glycinamide + L-glutamine + ATP + H2O = 2-formamido-N(1)-(5-O-phospho-beta-D-ribosyl)acetamidine + L-glutamate + ADP + phosphate + H(+)
- PurM, Phosphoribosylaminoimidazole (AIR) synthetase (COG0150; EC 6.3.3.1): LPG_RS08405 (WP_011946657.1, 347 aa)
  2-formamido-N(1)-(5-O-phospho-beta-D-ribosyl)acetamidine + ATP = 5-amino-1-(5-phospho-beta-D-ribosyl)imidazole + ADP + phosphate + H(+)
- PurK, Phosphoribosylaminoimidazole carboxylase (NCAIR synthetase) (COG0026; EC 6.3.4.18): LPG_RS01090 (WP_010945978.1, 359 aa)
  5-amino-1-(5-phospho-beta-D-ribosyl)imidazole + hydrogencarbonate + ATP = 5-carboxyamino-1-(5-phospho-D-ribosyl)imidazole + ADP + phosphate + 2 H(+)
- PurE, Phosphoribosylcarboxyaminoimidazole (NCAIR) mutase (COG0041; EC 5.4.99.18): LPG_RS01095 (WP_010945979.1, 166 aa)
  5-carboxyamino-1-(5-phospho-D-ribosyl)imidazole + H(+) = 5-amino-1-(5-phospho-D-ribosyl)imidazole-4-carboxylate
- PurC, Phosphoribosylaminoimidazole-succinocarboxamide (SAICAR) synthase (COG0152; EC 6.3.2.6): LPG_RS08395 (WP_011946655.1, 326 aa)
  5-amino-1-(5-phospho-D-ribosyl)imidazole-4-carboxylate + L-aspartate + ATP = (2S)-2-[5-amino-1-(5-phospho-beta-D-ribosyl)imidazole-4-carboxamido]succinate + ADP + phosphate + 2 H(+)
- PurB, Adenylosuccinate lyase (COG0015; EC 4.3.2.2): LPG_RS03960 (WP_010946537.1, 456 aa)
  (1) N(6)-(1,2-dicarboxyethyl)-AMP = fumarate + AMP. (2) (2S)-2-[5-amino-1-(5-phospho-beta-D-ribosyl)imidazole-4-carboxamido]succinate = 5-amino-1-(5-phospho-beta-D-ribosyl)imidazole-4-carboxamide + fumarate
- PurH, Phosphoribosylaminoimidazolecarboxamide formyltransferase (AICAR transformylase) (COG0138; EC 2.1.2.3): LPG_RS02300 (WP_010946209.1, 529 aa)
  (6R)-10-formyltetrahydrofolate + 5-amino-1-(5-phospho-beta-D-ribosyl)imidazole-4-carboxamide = 5-formamido-1-(5-phospho-D-ribosyl)imidazole-4-carboxamide + (6S)-5,6,7,8-tetrahydrofolate
- PurA, Adenylosuccinate synthase (COG0104; EC 6.3.4.4): LPG_RS02420 (WP_010946234.1, 431 aa)
  IMP + L-aspartate + GTP = N(6)-(1,2-dicarboxyethyl)-AMP + GDP + phosphate + 2 H(+)
- GuaB, IMP dehydrogenase/GMP reductase (COG0516; EC 1.1.1.205): LPG_RS08630 (WP_010947450.1, 490 aa), LPG_RS14340 (WP_010948530.1, 337 aa)
  IMP + NAD(+) + H2O = XMP + NADH + H(+)
- GuaA1, GMP synthase, glutamine amidotransferase domain (COG0518; EC 6.3.5.2): LPG_RS08625 (WP_010947449.1, 525 aa), LPG_RS11305 (WP_010947958.1, 232 aa)
  XMP + L-glutamine + ATP + H2O = GMP + L-glutamate + AMP + diphosphate + 2 H(+)
- GuaA2, GMP synthase, PP-ATPase domain/subunit (COG0519; EC 6.3.5.2): LPG_RS08625 (WP_010947449.1, 525 aa)
  XMP + L-glutamine + ATP + H2O = GMP + L-glutamate + AMP + diphosphate + 2 H(+)
Not found in this genome: PurT (COG0027), PurU (COG0788), PurS (COG1828), PurP (COG1759), PurO (COG3363)
